Organism: Zea mays
Source: MapMan bin assignment (PLAZA 5.0)

VRN/FIS/EMF core subcomplexes (8):
LOC100274131, LOC541954, LOC541955, LOC542075, LOC542076, LOC542512, LOC542545, LOC542659

Associated protein factors (20):
- LOC100284830 (adhesin FhaB)
- LOC100216954 (uncharacterized LOC100216954)
- LOC103636371 (protein BLISTER)
- LOC103650859 (protein BLISTER)
- LOC542683 (single myb histone 6)
- LOC103652628 (uncharacterized LOC103652628)
- LOC103650592 (VIN3-like protein 1)
- LOC542124 (single myb histone 6)
- LOC103651651 (uncharacterized LOC103651651)
- LOC100193023 (uncharacterized LOC100193023)
- LOC100502265 (uncharacterized LOC100502265)
- LOC103635437 (Tudor/PWWP/MBT superfamily protein)
- LOC100274676 (uncharacterized LOC100274676)
- LOC100193423 (VIN3-like protein 2)
- LOC100280056 (VIN3-like protein 1)
- LOC103627591 (Tudor/PWWP/MBT superfamily protein)
- Zm00001eb356690
- LOC103652991 (VIN3-like protein 2)
- LOC103653960 (uncharacterized protein At1g51745)
- LOC103641378 (VIN3-like protein 1)

MapMan bin: Chromatin organisation > post-translational histone modification > histone lysine methylation > class-I histone methyltransferase activities > PRC2 histone methylation complex
Identifier: 12.3.3.2.1
Parent bin: Chromatin organisation > post-translational histone modification > histone lysine methylation > class-I histone methyltransferase activities
Child terms with annotated genes: Chromatin organisation > post-translational histone modification > histone lysine methylation > class-I histone methyltransferase activities > PRC2 histone methylation complex > VRN/FIS/EMF core subcomplexes (8); Chromatin organisation > post-translational histone modification > histone lysine methylation > class-I histone methyltransferase activities > PRC2 histone methylation complex > associated protein factors (20)
